Organism: Arabidopsis thaliana
Source: PlantRegMap
Method: promoter scan with the factor's binding motif, no further support

Genes with the motif in their promoter (303):
AAE2, AGL26, AGL49, AGL50, AGL53, AGL54, AGL66, AGL81, AGL83, AGL89, AGL93, AGL98, APA1, AT1G02270, AT1G02290, AT1G02300, AT1G02305, AT1G02330, AT1G02810, AT1G02890, AT1G03240, AT1G04171, AT1G04570, AT1G05170, AT1G06480,
AT1G06890, AT1G07190, AT1G10090, AT1G10250, AT1G10980, AT1G11684, AT1G11690, AT1G13480, AT1G13485, AT1G13750, AT1G16630, AT1G20540, AT1G25370, AT1G33850, AT1G33930, AT1G35900, AT1G44760, AT1G48190, AT1G48820, AT1G49100, AT1G51300, AT1G52200, AT1G53600, AT1G53635, AT1G55220,
AT1G57620, AT1G60095, AT1G61590, AT1G62010, AT1G63510, AT1G63520, AT1G64563, AT1G64850, AT1G65352, AT1G65486, AT1G67520, AT1G68340, AT1G72410, AT1G73230, AT1G73810, AT1G76910, AT1G76994, AT1G79060, AT1G79120, AT1G80940, AT2G01920, AT2G13770, AT2G17525, AT2G20010, AT2G20790,
AT2G24696, AT2G26380, AT2G32870, AT2G32905, AT2G37150, AT2G37160, AT2G37900, AT2G38640, AT2G43540, AT2G44660, AT2G45434, AT2G46150, AT3G01230, AT3G01980, AT3G02190, AT3G02200, AT3G03290, AT3G04960, AT3G05670, AT3G06520, AT3G08890, AT3G08980, AT3G11110, AT3G11850, AT3G13820,
AT3G15250, AT3G16300, AT3G16310, AT3G21620, AT3G22540, AT3G24760, AT3G24850, AT3G26800, AT3G27970, AT3G28620, AT3G31068, AT3G42725, AT3G43550, AT3G44190, AT3G44850, AT3G46668, AT3G48710, AT3G49142, AT3G52700, AT3G54060, AT3G55670, AT3G57100, AT3G57110, AT3G57460, AT3G59765,
AT3G60897, AT3G61700, AT3G62120, AT3G62650, AT4G01400, AT4G02005, AT4G02760, AT4G03370, AT4G05310, AT4G05350, AT4G08170, AT4G10270, AT4G10600, AT4G10650, AT4G12115, AT4G12150, AT4G13180, AT4G13710, AT4G14600, AT4G20200, AT4G22240, AT4G25790, AT4G28000, AT4G28450, AT4G32270,
AT4G37210, AT4G37880, AT4G38100, AT4G38930, AT5G01080, AT5G01910, AT5G02670, AT5G02680, AT5G03100, AT5G03360, AT5G04830, AT5G08430, AT5G08500, AT5G11970, AT5G16990, AT5G18230, AT5G18550, AT5G18636, AT5G23035, AT5G24050, AT5G24620, AT5G28420, AT5G37400, AT5G38490, AT5G38500,
AT5G40060, AT5G40320, AT5G40645, AT5G41730, AT5G45475, AT5G45840, AT5G46140, AT5G46460, AT5G48770, AT5G52770, AT5G54450, AT5G57950, AT5G59613, AT5G59970, AT5G64450, AT5G64910, AT5G65260, AT5G65580, AT5G66010, AT5G66607, ATMG00060, AZG1, BGL2, BGLU45, BIP2,
BSK10, BSK6, CAM1, CDC20.3, CDC20.5, CDC27a, CLH2, CLPB3, CPN60B, Cpn60beta2, CYCB1;4, CYP710A1, CYP71A19, CYP81D3, CYP81D4, CYP94D1, DGAT3, DGL1, DRP5A, DUF8, DUO3, DXPS1, ECIP1, ECT4, ELIP1,
emb1644, EMB2758, ET2, FRO4, G6PD5, GAF1, GATL10, GR-RBP3, GR-RBP6, GS1, GTE7, Hsp70-2, IAA1, IAA14, ILR3, IQD31, JAZ5, KEA2, LCD, LEJ2, LHCB5, MC4, MDAR1, MENG, MIR827,
MLP-300B, MLS, MRH1, mSFC1, MYB85, NAC057, NHL2, NHX1, PDE340, PEX11C, PIRL2, PLC1, PPK1, PPR336, PQL3, PSK4, PUB38, PUB49, PUM16, RAB28, RABA4a, RGL1, RLP11, ROC1, rpoA,
RS2Z33, RXW8, SAP130b, SCAR4, SCRM2, SDG37, SDH2-2, SIGA, SIP1, SIP1A, SIP4, SLG1, STN8, SULTR3;1, SUN2, SUV2, SYP131, TSA1, TXR1, UBC5, UBP10, UBQ13, UGT76E12, UMAMIT40, UNE18,
WOX13, XTH19, YLMG1-2

Regulon: MYB3R-5 targets
Transcription factor gene: AT5G02320
Family: MYB
Product: myb domain protein 3r-5
